EMBL GEMs Natribacillus halophilus DSM 21771: Murein Biosynthesis
Organism: Natribacillus halophilus DSM 21771
10 reactions and 7 genes.
The model file names no subsystems; reactions are grouped by the subsystem or pathway that their identifiers have in BiGG, VMH, KEGG or MetaCyc, so a group may be only a fragment of its pathway.

1. Murein D,D-carboxypeptidase (murein5p3p) (periplasm) (MDDCP5pp), EC 3.4.16.4
   H2O + Two linked disacharide pentapeptide and tripeptide murein units (uncrosslinked, middle of chain) => D-Alanine + Two linked disacharide tetrapeptide and tripeptide murein units (uncrosslinked, middle of chain)  (periplasm)
   Genes: WP_090395546.1 or WP_090395974.1 or WP_090399948.1

2. Murein polymerizing transglycosylase (MPTG)
   2 Undecaprenyl-diphospho-N-acetylmuramoyl-(N-acetylglucosamine)-L-ala-D-glu-meso-2,6-diaminopimeloyl-D-ala-D-ala [cytosol] => 2 H+ [cytosol] + 2 Undecaprenyl diphosphate [cytosol] + Two linked disacharide pentapeptide murein units (uncrosslinked, middle of chain) [periplasm]
   Genes: WP_090396267.1 or WP_090397289.1

3. Murein crosslinking transpeptidase 1A:(A2pm->D-ala) (periplasm) (MCTP1App)
   Two linked disacharide pentapeptide murein units (uncrosslinked, middle of chain) => D-Alanine + Two disacharide linked murein units, pentapeptide crosslinked tetrapeptide (A2pm->D-ala) (middle of chain)  (periplasm)
   Genes: WP_090395786.1 or WP_090398757.1

4. Murein D,D-carboxypeptidase (murein5px4p) (periplasm) (MDDCP1pp), EC 3.4.16.4
   H2O + Two disacharide linked murein units, pentapeptide crosslinked tetrapeptide (A2pm->D-ala) (middle of chain) => D-Alanine + Two disacharide linked murein units, tetrapeptide corsslinked tetrapeptide (A2pm->D-ala) (middle of chain)  (periplasm)
   Genes: WP_090395546.1 or WP_090395974.1 or WP_090399948.1

5. Murein crosslinking transpeptidase 1B:(A2pm->A2pm) (periplasm) (MCTP1Bpp)
   Two linked disacharide pentapeptide murein units (uncrosslinked, middle of chain) => D-Alanyl-D-alanine + Two disacharide linked murein units, pentapeptide corsslinked tripeptide (A2pm->A2pm) (middle of chain)  (periplasm)
   Genes: WP_090395786.1

6. Murein D,D-carboxypeptidase (murein5p5p) (periplasm) (MDDCP3pp), EC 3.4.16.4
   H2O + Two linked disacharide pentapeptide murein units (uncrosslinked, middle of chain) => D-Alanine + Two linked disacharide pentapeptide and tetrapeptide murein units (uncrosslinked, middle of chain)  (periplasm)
   Genes: WP_090395546.1 or WP_090395974.1 or WP_090399948.1

7. Murein D,D-carboxypeptidase (murein5p4p) (periplasm) (MDDCP4pp), EC 3.4.16.4
   H2O + Two linked disacharide pentapeptide and tetrapeptide murein units (uncrosslinked, middle of chain) => D-Alanine + Two linked disacharide tetrapeptide murein units (uncrosslinked, middle of chain)  (periplasm)
   Genes: WP_090395546.1 or WP_090395974.1 or WP_090399948.1

8. Murein polymerizing transglycosylase 2 (three linked units) (MPTG2)
   Undecaprenyl-diphospho-N-acetylmuramoyl-(N-acetylglucosamine)-L-ala-D-glu-meso-2,6-diaminopimeloyl-D-ala-D-ala [cytosol] + Two linked disacharide pentapeptide murein units (uncrosslinked, middle of chain) [periplasm] => H+ [cytosol] + Undecaprenyl diphosphate [cytosol] + Three linked disacharide pentapeptide murein units (uncrosslinked, middle of chain) [periplasm]

9. Murein crosslinking transpeptidase 1A:(A2pm->D-ala) (periplasm) (MCTP2App)
   Three linked disacharide pentapeptide murein units (uncrosslinked, middle of chain) => 2 D-Alanine + Three disacharide linked murein units (pentapeptide crosslinked tetrapeptide (A2pm->D-ala) tetrapeptide corsslinked tetrapeptide (A2pm->D-ala)) (middle of chain)  (periplasm)
   Genes: WP_090395786.1 or WP_090398757.1

10. Murein D,D-carboxypeptidase (murein5px4px4p) (periplasm) (MDDCP2pp), EC 3.4.16.4
   H2O + Three disacharide linked murein units (pentapeptide crosslinked tetrapeptide (A2pm->D-ala) tetrapeptide corsslinked tetrapeptide (A2pm->D-ala)) (middle of chain) => D-Alanine + Three disacharide linked murein units (tetrapeptide crosslinked tetrapeptide (A2pm->D-ala) & tetrapeptide corsslinked tetrapeptide (A2pm->D-ala)) (middle of chain)  (periplasm)
   Genes: WP_090395546.1 or WP_090395974.1 or WP_090399948.1